# Cell wall organisation > hemicellulose > xylan > biosynthesis > galacturonosyltransferase

Organism: Trifolium pratense
Source: MapMan bin assignment (PLAZA 5.0)

Genes assigned to this bin (9):
TPR.G12373, TPR.G13304, TPR.G14844, TPR.G15764, TPR.G17331, TPR.G23141, TPR.G23216, TPR.G28131, TPR.G32583

Identifier: 21.2.2.1.1
Parent bin: Cell wall organisation > hemicellulose > xylan > biosynthesis
